ZNF324
Organism: Homo sapiens
Evidence: text mining, prediction, high-throughput screens or automatic expansion of pathway diagrams; not curated as such by hand
Identifier: O75467
Protein name: Zinc finger protein 324A

Text-mined or predicted regulation:
- Transcription factors without a cited paper, each regulates transcription of ZNF324: E2F4, ETS1, FOS, HNF4A [PAZAR, DoRothEA confidence D]; MITF [HOCOMOCO, PAZAR, DoRothEA confidence C]; ZBTB11 [ReMap, DoRothEA confidence D]

Intercellular roles and location: intracellular